Ergothioneine biosynthesis in Frankia casuarinae

Class: Amino-acid biosynthesis. Proteins placed by automatic annotation (unreviewed entries).

Member: glutamate--cysteine ligase (EC 6.3.2.2). Genes: egtA (Francci3_4511, Q2J4D5)
  L-cysteine + L-glutamate + ATP = gamma-L-glutamyl-L-cysteine + ADP + phosphate + H(+) [RHEA:13285]
Member: L-histidine N(alpha)-methyltransferase (EC 2.1.1.44). Genes: egtD (Francci3_4514, Q2J4D2)
  L-histidine + 3 S-adenosyl-L-methionine = hercynine + 3 S-adenosyl-L-homocysteine + 3 H(+) [RHEA:38471]
Member: gamma-glutamyl hercynylcysteine S-oxide synthase (EC 1.14.99.50). Genes: egtB (Francci3_4512, Q2J4D4)
  gamma-L-glutamyl-L-cysteine + hercynine + O2 = gamma-L-glutamyl-hercynylcysteine S-oxide + H2O [RHEA:42672]
Member: gamma-glutamyl hercynylcysteine S-oxide hydrolase (EC 3.5.1.118). Genes: egtC (Francci3_4513, Q2J4D3)
  gamma-L-glutamyl-hercynylcysteine S-oxide + H2O = S-(hercyn-2-yl)-L-cysteine S-oxide + L-glutamate [RHEA:42684]
